Pathway: Teichoic acid biosynthesis - Halorussus vallis
KEGG pathway haxy00552
Organism: Halorussus vallis (Prokaryotes > Archaea > Methanobacteriota > Halorussus)
Projected from a reference pathway through KEGG orthologs, so not all of it need apply to this organism.
Class: Metabolism > Glycan biosynthesis and metabolism

Reactions
- di-trans,poly-cis-Undecaprenyl diphosphate => di-trans,poly-cis-Undecaprenyl phosphate. di-trans,poly-cis-Undecaprenyl diphosphate + H2O <=> di-trans,poly-cis-Undecaprenyl phosphate + Orthophosphate (R05627, EC 3.6.1.27). Catalysed by undecaprenyl-diphosphatase: NGM07_08550.
